L-tryptophan biosynthesis in Roseinatronobacter bogoriensis subsp. barguzinensis

Class: Amino-acid biosynthesis. Proteins placed by automatic annotation (unreviewed entries).

Sub-pathway: L-tryptophan from chorismate
Step 1 of 5: anthranilate synthase (EC 4.1.3.27). Genes: trpE (BG454_09975, A0A2K8KAV0)
  chorismate + L-glutamine = anthranilate + pyruvate + L-glutamate + H(+) [RHEA:21732]
Step 2 of 5: anthranilate phosphoribosyltransferase (EC 2.4.2.18). Genes: trpD (BG454_05950, A0A2K8KCI8)
  N-(5-phospho-beta-D-ribosyl)anthranilate + diphosphate = 5-phospho-alpha-D-ribose 1-diphosphate + anthranilate [RHEA:11768]
Step 3 of 5: phosphoribosylanthranilate isomerase (EC 5.3.1.24). Genes: trpF (BG454_10065, A0A2K8K9J2)
  N-(5-phospho-beta-D-ribosyl)anthranilate = 1-(2-carboxyphenylamino)-1-deoxy-D-ribulose 5-phosphate [RHEA:21540]
Step 4 of 5: indole-3-glycerol-phosphate synthase (EC 4.1.1.48). Genes: trpC (BG454_05945, A0A2K8K7J5)
  1-(2-carboxyphenylamino)-1-deoxy-D-ribulose 5-phosphate + H(+) = (1S,2R)-1-C-(indol-3-yl)glycerol 3-phosphate + CO2 + H2O [RHEA:23476]
Step 5 of 5: tryptophan synthase (EC 4.2.1.20). Genes: trpA (BG454_16440, A0A2K8KDZ7), trpB (BG454_11080, A0A2K8KHH8)
  (1S,2R)-1-C-(indol-3-yl)glycerol 3-phosphate + L-serine = D-glyceraldehyde 3-phosphate + L-tryptophan + H2O [RHEA:10532]
